AMP biosynthesis via de novo pathway in Kalanchoe fedtschenkoi

Class: Purine metabolism. Proteins placed by automatic annotation (unreviewed entries).

Sub-pathway: AMP from IMP
Step 1 of 2: adenylosuccinate synthase (EC 6.3.4.4). Genes: PURA (A0A7N0REV6)
  IMP + L-aspartate + GTP = N(6)-(1,2-dicarboxyethyl)-AMP + GDP + phosphate + 2 H(+) [RHEA:15753]
